Transport in Klebsiella quasipneumoniae
Subsystem of Klebsiella_quasipneumoniae_IF1SW_P4 (RamanLab/Metabolic-Modelling-of-the-ISS-Microbiome), a genome-scale metabolic model of Klebsiella quasipneumoniae. It holds 30 reactions.
The model file names no subsystems; reactions are grouped by the subsystem or pathway that their identifiers have in BiGG, VMH, KEGG or MetaCyc, so a group may be only a fragment of its pathway.

1. Mg2+-importing ATPase, EC 3.6.3.2
   H2O [cytosol] + ATP [cytosol] + Mg [extracellular space] → ADP [cytosol] + Phosphate [cytosol] + H+ [cytosol] + Mg [cytosol]
   MetaNetX MNXR101505

2. ATP phosphohydrolase (ferric-ion-transporting), EC 3.6.3.30
   H2O [cytosol] + ATP [cytosol] + fe3 [extracellular space] → ADP [cytosol] + Phosphate [cytosol] + H+ [cytosol] + fe3 [cytosol]
   Rhea 12333; MetaNetX MNXR99525

3. CMP transport in/out via proton symport
   CMP [extracellular space] + H+ [extracellular space] → H+ [cytosol] + CMP [cytosol]
   MetaNetX MNXR96805

4. Transport of arabinose (low affinity), extracellular
   D-Arabinose [extracellular space] → D-Arabinose [cytosol]
   MetaNetX MNXR95912

5. Transport of N-acetylglucosamine, extracellular
   H+ [extracellular space] + N-Acetyl-D-glucosamine [extracellular space] → H+ [cytosol] + N-Acetyl-D-glucosamine [cytosol]
   MetaNetX MNXR137137

6. Branched chain amino acid:H+ symporter (Isoleucine)
   L-Isoleucine [extracellular space] + H+ [extracellular space] → L-Isoleucine [cytosol] + H+ [cytosol]
   MetaNetX MNXR100822

7. sulfate transport in via proton symport, EC 2.A.53.-.-
   H+ [extracellular space] + Sulfate [extracellular space] → H+ [cytosol] + Sulfate [cytosol]
   MetaNetX MNXR104466

8. sucrose transport via PEP:Pyr PTS
   Phosphoenolpyruvate [cytosol] + Sucrose [extracellular space] → 6-Phosphosucrose [cytosol] + Pyruvate [cytosol]
   MetaNetX MNXR104643

9. Agmatine transport via proton antiport
   Agmatine [extracellular space] + 2 H+ [cytosol] → 2 H+ [extracellular space] + Agmatine [cytosol]
   MetaNetX MNXR137109

10. phosphate ABC transporter permease protein
   H+ [cytosol] + PPi [cytosol] → PPi [extracellular space] + H+ [extracellular space]
   MetaNetX MNXR136581

11. ethanolamine transport in/out via proton symport, EC 2.A.3.5.-
   Aminoethanol [extracellular space] + H+ [extracellular space] → Aminoethanol [cytosol] + H+ [cytosol]
   MetaNetX MNXR97975

12. ATP phosphohydrolase (disaccharide-importing), EC 3.6.3.18
   H2O [cytosol] + ATP [cytosol] + Maltoheptaose [extracellular space] → Phosphate [cytosol] + Maltoheptaose [cytosol] + ADP [cytosol] + H+ [cytosol]
   MetaNetX MNXR101352

13. Dipeptide transport via ABC system (met-ala), EC 3.A.1.5.-
   ATP [cytosol] + H2O [cytosol] + met-L-ala-L [extracellular space] → H+ [cytosol] + met-L-ala-L [cytosol] + Phosphate [cytosol] + ADP [cytosol]
   MetaNetX MNXR97470

14. L-alanylglycine transport via proton antiport
   L-alanylglycine [extracellular space] + H+ [cytosol] → L-alanylglycine [cytosol] + H+ [extracellular space]
   MetaNetX MNXR137133

15. glycerol-3-phosphate transport in via proton symport
   H+ [extracellular space] + Glycerol-3-phosphate [extracellular space] → Glycerol-3-phosphate [cytosol] + H+ [cytosol]
   MetaNetX MNXR100309

16. Branched chain amino acid:H+ symporter (Leucine)
   H+ [extracellular space] + L-Leucine [extracellular space] → L-Leucine [cytosol] + H+ [cytosol]
   MetaNetX MNXR101055

17. riboflavin transport in via proton symport
   H+ [extracellular space] + Riboflavin [extracellular space] → H+ [cytosol] + Riboflavin [cytosol]
   MetaNetX MNXR104030

18. manganese transport in via proton symport, EC 2.A.55.-.-
   H+ [extracellular space] + Mn2+ [extracellular space] → Mn2+ [cytosol] + H+ [cytosol]
   MetaNetX MNXR101681

19. Dinucleoside transport (dGTP)
   dGTP [extracellular space] → dGTP [cytosol]
   MetaNetX MNXR97328

20. oligopeptide-transporting ATPase, EC 3.6.3.23
   Gly-Gln [extracellular space] + ATP [cytosol] + H2O [cytosol] → Gly-Gln [cytosol] + ADP [cytosol] + Phosphate [cytosol] + H+ [cytosol]
   MetaNetX MNXR97480

21. L-asparagine transport in via proton symport
   L-Asparagine [extracellular space] + H+ [extracellular space] → L-Asparagine [cytosol] + H+ [cytosol]
   MetaNetX MNXR96066

22. Octadecanoate transport via proton symport
   ocdca [extracellular space] + H+ [extracellular space] → H+ [cytosol] + ocdca [cytosol]
   MetaNetX MNXR102142

23. folate transport via proton simport
   H+ [extracellular space] + Folate [extracellular space] → H+ [cytosol] + Folate [cytosol]
   MetaNetX MNXR99612

24. D-glutamate transport in via proton symport
   H+ [extracellular space] + D-Glutamate [extracellular space] → H+ [cytosol] + D-Glutamate [cytosol]
   MetaNetX MNXR100298

25. oligopeptide-transporting ATPase, EC 3.6.3.23
   H2O [cytosol] + ATP [cytosol] + Ala-Gln [extracellular space] → H+ [cytosol] + Ala-Gln [cytosol] + Phosphate [cytosol] + ADP [cytosol]
   MetaNetX MNXR97473

26. N-acetyl-D-mannosamine proton symport
   N-Acetyl-D-mannosamine [extracellular space] + H+ [extracellular space] → N-Acetyl-D-mannosamine [cytosol] + H+ [cytosol]
   MetaNetX MNXR95276

27. Tetradecanoate transport via proton symport
   Myristic acid [extracellular space] + H+ [extracellular space] → Myristic acid [cytosol] + H+ [cytosol]
   MetaNetX MNXR136192

28. Fructose-6-phosphate transport via phosphate antiport
   D-fructose-6-phosphate [extracellular space] + 2 Phosphate [cytosol] → D-fructose-6-phosphate [cytosol] + 2 Phosphate [extracellular space]
   MetaNetX MNXR138328

29. Menaquinone transport
   Menaquinone 7 [extracellular space] → Menaquinone 7 [cytosol]
   MetaNetX MNXR137148

30. cobalt transport in/out via permease (no H+)
   Co2+ [extracellular space] → Co2+ [cytosol]
   Rhea 32780; MetaNetX MNXR96821